L-isoleucine biosynthesis in Blastococcus aggregatus

Class: Amino-acid biosynthesis. Proteins placed by automatic annotation (unreviewed entries).

Sub-pathway: 2-oxobutanoate from L-threonine
Step 1 of 1: threonine ammonia-lyase (EC 4.3.1.19). Genes: ilvA (SAMN05660748_2996, A0A285V810)
  L-threonine = 2-oxobutanoate + NH4(+) [RHEA:22108]

Sub-pathway: 2-oxobutanoate from pyruvate
Step 1 of 3: (R)-citramalate synthase (EC 2.3.3.21). Genes: SAMN05660748_1389 (A0A285V856)
  pyruvate + acetyl-CoA + H2O = (3R)-citramalate + CoA + H(+) [RHEA:19045]

Sub-pathway: L-isoleucine from 2-oxobutanoate
Step 1 of 4: acetolactate synthase (EC 2.2.1.6). Genes: SAMN05660748_1397 (A0A285V3Q9), SAMN05660748_1396 (A0A285V525)
  2 pyruvate + H(+) = (2S)-2-acetolactate + CO2 [RHEA:25249]
Step 2 of 4: ketol-acid reductoisomerase (NADP(+)) (EC 1.1.1.86); ketol-acid reductoisomerase [NAD(P)(+)] (EC 1.1.1.383). Genes: ilvC (SAMN05660748_1395, A0A285V414)
  (2R)-2,3-dihydroxy-3-methylbutanoate + NADP(+) = (2S)-2-acetolactate + NADPH + H(+) [RHEA:22068]
  (2R,3R)-2,3-dihydroxy-3-methylpentanoate + NADP(+) = (S)-2-ethyl-2-hydroxy-3-oxobutanoate + NADPH + H(+) [RHEA:13493]
Step 3 of 4: dihydroxy-acid dehydratase (EC 4.2.1.9). Genes: ilvD (SAMN05660748_1400, A0A285V3K8)
  (2R)-2,3-dihydroxy-3-methylbutanoate = 3-methyl-2-oxobutanoate + H2O [RHEA:24809]
  (2R,3R)-2,3-dihydroxy-3-methylpentanoate = (S)-3-methyl-2-oxopentanoate + H2O [RHEA:27694]
Step 4 of 4: branched-chain-amino-acid transaminase (EC 2.6.1.42). Genes: SAMN05660748_1188 (A0A285V317)
  L-leucine + 2-oxoglutarate = 4-methyl-2-oxopentanoate + L-glutamate [RHEA:18321]
  L-valine + 2-oxoglutarate = 3-methyl-2-oxobutanoate + L-glutamate [RHEA:24813]
  L-isoleucine + 2-oxoglutarate = (S)-3-methyl-2-oxopentanoate + L-glutamate [RHEA:24801]
